Selenocompound metabolism - Amycolatopsis japonica
KEGG pathway aja00450
Organism: Amycolatopsis japonica (Prokaryotes > Bacteria > Actinomycetota > Amycolatopsis)
Derived from the reference map by orthology, which does not show that the pathway is active here.
Class: Metabolism > Metabolism of other amino acids

Reactions:
L-Selenocysteine => L-Alanine + Hydrogen selenide. L-Selenocysteine + Reduced acceptor <=> Hydrogen selenide + L-Alanine + Acceptor (R03599, EC 4.4.1.16). Catalysed by cysteine desulfurase / selenocysteine lyase: AJAP_10520, csd (AJAP_24715), AJAP_37995.
Selenate => Adenylyl selenate. ATP + Selenate <=> Diphosphate + Adenylyl selenate (R04929, EC 2.7.7.4). Catalysed by bifunctional enzyme CysN/CysC: cysNC (AJAP_24665); sulfate adenylyltransferase subunit 1: cysN (AJAP_29340); sulfate adenylyltransferase subunit 2: cysD2 (AJAP_24660), cysD (AJAP_29335).
L-Selenocysteine => L-Selenocystathionine. O-Phosphorylhomoserine + L-Selenocysteine <=> L-Selenocystathionine + Orthophosphate (R04944, EC 2.5.1.48). Catalysed by cystathionine gamma-synthase: AJAP_00290, metB (AJAP_04470).
Selenohomocysteine => L-Selenomethionine. Selenohomocysteine + 5-Methyltetrahydropteroyltri-L-glutamate <=> L-Selenomethionine + Tetrahydropteroyltri-L-glutamate (R09365, EC 2.1.1.13, 2.1.1.14). Catalysed by 5-methyltetrahydrofolate--homocysteine methyltransferase: metH (AJAP_10110); 5-methyltetrahydropteroyltriglutamate--homocysteine methyltransferase: metE (AJAP_24540).
L-Selenomethionine => Methaneselenol. L-Selenomethionine + H2O <=> Methaneselenol + Ammonia + 2-Oxobutanoate (R04770, EC 4.4.1.11). Catalysed by methionine-gamma-lyase: AJAP_06355.
L-Selenomethionine => Selenomethionyl-tRNA(Met). ATP + L-Selenomethionine + tRNA(Met) <=> AMP + Diphosphate + Selenomethionyl-tRNA(Met) (R04773, EC 6.1.1.10). Catalysed by methionyl-tRNA synthetase: metG (AJAP_03925), AJAP_19605, AJAP_23610.
L-Selenocysteine => L-Selenocystathionine. O-Succinyl-L-homoserine + L-Selenocysteine <=> L-Selenocystathionine + Succinate (R04946, EC 2.5.1.48). Catalysed by cystathionine gamma-synthase: AJAP_00290, metB.
Selenite => Hydrogen selenide. Hydrogen selenide + 3 NADP+ + 3 H2O <=> Selenite + 3 NADPH + 5 H+ (R03596, EC 1.8.1.9). Catalysed by thioredoxin reductase (NADPH): AJAP_31650, trxB (AJAP_42250).
Methylselenic acid => Methaneselenol. 2 NADPH + 2 H+ + Methylselenic acid <=> 2 NADP+ + 2 H2O + Methaneselenol (R09372, EC 1.8.1.9). Catalysed by thioredoxin reductase (NADPH): AJAP_31650, trxB.
